# Protein homeostasis > proteolysis > aspartic-type peptidase activities

Organism: Triticum dicoccoides
Source: MapMan bin assignment (PLAZA 5.0)

Protein homeostasis > proteolysis > aspartic-type peptidase activities > A1-class protease (Pepsin) (203):
TRIDC5AG018120, LOC119268455, TRIDC1BG065520, TRIDC2AG028980, TRIDC2BG087480, TRIDC7BG019080, LOC119302706, TRIDC4BG013080, TRIDC5BG020910, LOC119280998, TRIDC7AG073750, TRIDC5BG053130, TRIDC3AG052020, TRIDC2AG039670, TRIDC4BG056090, TRIDC2BG032650, LOC119317683, TRIDC5BG037440, TRIDC1AG056930, TRIDC2AG013960, TRIDC7AG028260, LOC119333876, LOC119291700, TRIDC1BG042960, TRIDC3AG076250,
LOC119341209, LOC119367299, LOC119341420, LOC119276344, TRIDC7AG054900, TRIDC7BG062030, TRIDC5BG075020, TRIDC3AG045910, TRIDC1BG014360, LOC119292230, LOC119327352, TRIDC4BG015220, LOC119363135, TRIDC1BG074520, TRIDC1BG074510, TRIDC4AG051800, TRIDC4AG034650, LOC119286692, TRIDC2AG016080, TRIDC7AG068250, TRIDC2AG079200, LOC119305655, TRIDC2AG013040, LOC119354046, LOC119278478,
LOC119324431, LOC119268570, TRIDC5BG059090, TRIDC2BG048970, LOC119280571, LOC119327812, TRIDC5AG035570, TRIDC6BG050930, TRIDC7BG016920, TRIDC6AG055590, TRIDC7BG019090, LOC119266775, TRIDC6BG052060, LOC119367301, TRIDC5AG055130, LOC119304041, TRIDC4AG051240, TRIDC2AG007460, TRIDC1AG037710, TRIDC7AG066980, LOC119360752, TRIDC6AG043250, TRIDC5BG042890, TRIDC7BG011850, LOC119324554,
LOC119305888, LOC119317831, LOC119276210, LOC119359295, LOC119274508, TRIDC3AG042460, LOC119362131, TRIDC3BG052040, LOC119297423, LOC119327515, TRIDC7AG028270, TRIDC3BG045180, LOC119266847, LOC119317680, TRIDC5AG076700, TRIDC2BG024400, TRIDC7BG062000, TRIDC2AG005460, TRIDC4AG036540, TRIDC7AG020990, LOC119307622, TRIDC3BG019680, TRIDC1AG065210, TRIDC3AG058520, TRIDC7BG060010,
LOC119278477, TRIDC7BG062070, LOC119320424, LOC119349609, LOC119337246, LOC119332325, LOC119342172, TRIDC5AG021350, TRIDC6BG065140, TRIDC3BG065510, TRIDC2BG019370, TRIDC2BG085560, TRIDC5BG081420, TRIDC2BG008620, LOC119367658, TRIDC3AG015110, LOC119293418, TRIDC2AG013970, TRIDC2BG016030, LOC119330545, TRIDC3BG072640, TRIDC5BG009970, LOC119338679, LOC119269921, TRIDC4BG015790,
LOC119284492, TRIDC2AG046020, TRIDC2AG028950, LOC119282462, TRIDC1AG059590, TRIDC3BG048410, TRIDC3BG064450, TRIDC2BG085580, LOC119309937, TRIDC7BG047640, TRIDC3AG039980, TRIDC3AG058560, LOC119330997, LOC119270353, LOC119279856, LOC119331161, TRIDC5AG018940, TRIDC7AG070350, LOC119364004, TRIDC4AG052590, TRIDC3BG058590, TRIDC7AG021630, LOC119324883, TRIDC4BG037300, TRIDC3BG079680,
LOC119364203, TRIDC2BG048960, TRIDC2AG046030, TRIDC2AG077660, TRIDC7AG028190, TRIDC4BG056020, LOC119312321, TRIDC7BG062020, TRIDC3BG079700, TRIDC4AG069670, TRIDC5BG077920, LOC119307274, TRIDC4BG056100, TRIDC3BG019640, TRIDC7BG048890, TRIDC1AG065220, TRIDC2BG051240, TRIDC5AG064830, LOC119324641, TRIDC7BG059090, LOC119329347, TRIDC2AG077670, LOC119335775, TRIDC7AG005380, TRIDC4AG034660,
TRIDC2BG016900, TRIDC2BG032670, LOC119274596, TRIDC7AG074890, LOC119310637, TRIDC4AG069770, LOC119336793, TRIDC3AG015540, TRIDC3BG040440, TRIDC7BG019030, TRIDC7AG026390, LOC119299514, TRIDC5AG037190, TRIDC7BG060810, LOC119288258, TRIDC6AG044370, TRIDC4AG013070, TRIDC7BG060020, TRIDC7AG005430, TRIDC3AG031990, TRIDC2AG020510, TRIDC7BG070130, LOC119273517, TRIDC7AG004230, LOC119331219,
LOC119323051, TRIDC4BG047360, LOC119329908

Identifier: 19.4.3
Parent bin: Protein homeostasis > proteolysis
Child terms with annotated genes: Protein homeostasis > proteolysis > aspartic-type peptidase activities > A1-class protease (Pepsin) (203)
